# Glycosphingolipid biosynthesis - lacto and neolacto series - Carya illinoinensis (pecan)
KEGG pathway cill00601
Organism: Carya illinoinensis (pecan) (Eukaryotes > Plants > Eudicots > Walnut family)
The steps and any description are KEGG's general ones. This genome's genes are matched to them by orthology.
Class: Metabolism > Glycan biosynthesis and metabolism

## Reactions
Paragloboside => IV4Gala-nLc4-Cer. UDP-D-galactose + Paragloboside <=> UDP + IV4Gala-nLc4-Cer (R11375, EC 2.4.1.228). Catalysed by lactosylceramide 4-alpha-galactosyltransferase: 122277258, 122278284, 122280101, 122275829.
